Organism: Protaetiibacter larvae. Proteins placed by automatic annotation (unreviewed entries).

Member: ribonucleoside-diphosphate reductase (EC 1.17.4.1). Genes: FLP23_05110 (A0A5C1Y6L4), FLP23_05115 (A0A5C1Y918)
  a 2'-deoxyribonucleoside 5'-diphosphate + [thioredoxin]-disulfide + H2O = a ribonucleoside 5'-diphosphate + [thioredoxin]-dithiol [RHEA:23252]

Pathway: DNA replication (genetic information processing) in Protaetiibacter larvae.
